Organism: Acer truncatum
Source: MapMan bin assignment (PLAZA 5.0)

Genes assigned to this bin (1):
- Atru.chr12.894

MapMan bin: Photosynthesis > calvin cycle > NADPH-dependent malate dehydrogenase
Identifier: 1.2.12
Parent bin: Photosynthesis > calvin cycle
